Ribosome 30S subunit in Candidatus Carsonella ruddii DC

Genome GCF_000441575.1 (Gammaproteobacteria); 18 of 21 orthologous groups present.

- RpsA, Ribosomal protein S1 (COG0539): CRDC_RS00320 (WP_020915777.1, 374 aa)
- RpsB, Ribosomal protein S2 (COG0052): CRDC_RS01125 (WP_020915736.1, 217 aa)
- RpsC, Ribosomal protein S3 (COG0092): CRDC_RS01235 (WP_020915891.1, 200 aa)
- RpsD, Ribosomal protein S4 or related protein (COG0522): CRDC_RS00870 (WP_020915877.1, 193 aa)
- RpsE, Ribosomal protein S5 (COG0098): CRDC_RS00895 (WP_020915882.1, 138 aa)
- RpsG, Ribosomal protein S7 (COG0049): CRDC_RS00985 (WP_020915900.1, 156 aa)
- RpsH, Ribosomal protein S8 (COG0096): CRDC_RS00910 (WP_020915885.1, 121 aa)
- RpsI, Ribosomal protein S9 (COG0103): CRDC_RS00300 (WP_020915773.1, 126 aa)
- RpsJ, Ribosomal protein S10 (COG0051): CRDC_RS00970 (WP_020915897.1, 98 aa)
- RpsK, Ribosomal protein S11 (COG0100): CRDC_RS00875 (WP_020915878.1, 119 aa)
- RpsL, Ribosomal protein S12 (COG0048): CRDC_RS00990 (WP_020915901.1, 121 aa)
- RpsM, Ribosomal protein S13 (COG0099): CRDC_RS00880 (WP_020915879.1, 118 aa)
- RpsN, Ribosomal protein S14 (COG0199): CRDC_RS01230 (WP_020915886.1, 96 aa)
- RpsO, Ribosomal protein S15P/S13E (COG0184): CRDC_RS00455 (WP_020915800.1, 64 aa)
- RpsP, Ribosomal protein S16 (COG0228): CRDC_RS00810 (WP_020915864.1, 75 aa)
- RpsQ, Ribosomal protein S17 (COG0186): CRDC_RS00930 (WP_020915889.1, 80 aa)
- RpsR, Ribosomal protein S18 (COG0238): CRDC_RS00345 (WP_020915781.1, 154 aa)
- RpsS, Ribosomal protein S19 (COG0185): CRDC_RS00950 (WP_020915893.1, 87 aa)
Not found in this genome: RpsF (COG0360), RpsT (COG0268), RpsU (COG0828)
